Pyridoxal phosphate biosynthesis in Allochromatium vinosum DSM 180

Genome GCF_000025485.1 (Gammaproteobacteria); 4 of 8 orthologous groups present.

- dxs, Deoxyxylulose-5-phosphate synthase (COG1154; EC 2.2.1.7): ALVIN_RS02175 (WP_012969672.1, 634 aa)
  D-glyceraldehyde 3-phosphate + pyruvate + H(+) = 1-deoxy-D-xylulose 5-phosphate + CO2
- pdxA, 4-hydroxy-L-threonine phosphate dehydrogenase PdxA (COG1995; EC 1.1.1.262): ALVIN_RS04030 (WP_012970035.1, 337 aa)
  4-(phosphooxy)-L-threonine + NAD(+) = 3-amino-2-oxopropyl phosphate + CO2 + NADH
- pdxJ, Pyridoxine 5'-phosphate synthase PdxJ (COG0854; EC 2.6.99.2): ALVIN_RS08495 (WP_012970921.1, 255 aa)
  3-amino-2-oxopropyl phosphate + 1-deoxy-D-xylulose 5-phosphate = pyridoxine 5'-phosphate + phosphate + 2 H2O + H(+)
- pdxH, Pyridoxine/pyridoxamine 5'-phosphate oxidase (COG0259; EC 1.4.3.5): ALVIN_RS09185 (WP_012971047.1, 214 aa)
  (1) pyridoxamine 5'-phosphate + O2 + H2O = pyridoxal 5'-phosphate + H2O2 + NH4(+). (2) pyridoxine 5'-phosphate + O2 = pyridoxal 5'-phosphate + H2O2
Not found in this genome: PdxB (COG1052), pdxK (COG2240), SNZ1 (COG0214), SNZ2 (COG0311)
